MapMan bin: Photosynthesis > calvin cycle > ribulose-1,5-bisphosphat carboxylase/oxygenase (RuBisCo) activity > RuBisCo regulation > carboxy-D-arabinitol-1-phosphatase (CA1PP)
Species: Saccharum spontaneum
Database: MapMan bin assignment (PLAZA 5.0)
Identifier: 1.2.1.3.4
Parent bin: Photosynthesis > calvin cycle > ribulose-1,5-bisphosphat carboxylase/oxygenase (RuBisCo) activity > RuBisCo regulation

Genes assigned to this bin (5):
Sspon.05G0019600-1A, Sspon.05G0019600-2B, Sspon.05G0019600-3D, Sspon.05G0019610-1A, Sspon.05G0019610-2D
